Organism: Solanum lycopersicum
Source: MapMan bin assignment (MapMan store resource 539)

Nodulin-26-like intrinsic protein (10):
- LOC101252874 (probable aquaporin NIP-type)
- LOC101243873 (aquaporin NIP6-1)
- LOC101258210 (probable aquaporin NIP-type)
- LOC101244210 (probable aquaporin NIP5-1-like)
- LOC101246598 (aquaporin NIP1-1)
- LOC101055507 (Lsi-1)
- LOC101244806 (probable aquaporin NIP7-1)
- LOC101244673 (nodulin-26-like)
- LOC101254354 (aquaporin NIP1-1-like)
- LOC101253463 (nodulin-26-like)

Plasma membrane intrinsic protein (14):
Aqp2, LOC101247873, LOC101253509, LOC101255098, PIP1-3, PIP1-5, PIP1-7, PIP2-4, PIP2-6, PIP2-7, PIP2-9, Solyc02g083510, Solyc09g007760, Solyc09g007770

Tonoplast intrinsic protein (11):
- LOC101245626 (aquaporin TIP2-1)
- LOC101250514 (probable aquaporin TIP3-2)
- LOC101251154 (probable aquaporin TIP3-2-like)
- LOC101255600 (aquaporin TIP1-3-like)
- LOC101259178 (aquaporin TIP4-1)
- LOC101261595 (probable aquaporin TIP5-1)
- LOC101267949 (aquaporin TIP1-1)
- LOC778315 (aquaporin-like)
- Solyc03g120470
- Solyc06g066560
- TIP (TIP protein)

Small basic intrinsic protein (3):
SIP1-3, LOC101243965, SIP2

X-intrinsic protein (6):
LOC101251423, LOC101252233, LOC101252534, LOC101253031, Solyc01g111010, XIP1-1-beta

MapMan bin: Solute transport > channels > MIP family
Identifier: 24.3.1
Parent bin: Solute transport > channels
Child terms with annotated genes: Solute transport > channels > MIP family > Nodulin-26-like intrinsic protein (NIP) (10); Solute transport > channels > MIP family > plasma membrane intrinsic protein (PIP) (14); Solute transport > channels > MIP family > tonoplast intrinsic protein (TIP) (11); Solute transport > channels > MIP family > small basic intrinsic protein (SIP) (3); Solute transport > channels > MIP family > X-intrinsic protein (XIP) (6)
